Dimethylallyl diphosphate biosynthesis in Solihabitans fulvus

Class: Isoprenoid biosynthesis. Proteins placed by automatic annotation (unreviewed entries).

Sub-pathway: dimethylallyl diphosphate from (2E)-4-hydroxy-3-methylbutenyl diphosphate
Step 1 of 1: 4-hydroxy-3-methylbut-2-enyl diphosphate reductase (EC 1.17.7.4). Genes: ispH (F0L68_03570, A0A5B2XRV3)
  isopentenyl diphosphate + 2 oxidized [2Fe-2S]-[ferredoxin] + H2O = (2E)-4-hydroxy-3-methylbut-2-enyl diphosphate + 2 reduced [2Fe-2S]-[ferredoxin] + 2 H(+) [RHEA:24488]
  dimethylallyl diphosphate + 2 oxidized [2Fe-2S]-[ferredoxin] + H2O = (2E)-4-hydroxy-3-methylbut-2-enyl diphosphate + 2 reduced [2Fe-2S]-[ferredoxin] + 2 H(+) [RHEA:24825]
Step 1 of 1: 4-hydroxy-3-methylbut-2-enyl diphosphate reductase (EC 1.17.7.4). Genes: ispH (F0L68_10355, A0A5B2XHD7)
  dimethylallyl diphosphate + 2 oxidized [2Fe-2S]-[ferredoxin] + H2O = (2E)-4-hydroxy-3-methylbut-2-enyl diphosphate + 2 reduced [2Fe-2S]-[ferredoxin] + 2 H(+) [RHEA:24825]
  isopentenyl diphosphate + 2 oxidized [2Fe-2S]-[ferredoxin] + H2O = (2E)-4-hydroxy-3-methylbut-2-enyl diphosphate + 2 reduced [2Fe-2S]-[ferredoxin] + 2 H(+) [RHEA:24488]

Sub-pathway: dimethylallyl diphosphate from isopentenyl diphosphate
Step 1 of 1: isopentenyl-diphosphate Delta-isomerase (EC 5.3.3.2). Genes: idi (F0L68_39990, A0A5B2WBT7)
  isopentenyl diphosphate = dimethylallyl diphosphate [RHEA:23284]
